Methionine Metabolism in Bacillus trypoxylicola KCTC 13244
Subsystem of EMBL GEMs Bacillus trypoxylicola KCTC 13244, a genome-scale metabolic model of Bacillus trypoxylicola KCTC 13244. It holds 22 reactions and 15 genes.
The model file names no subsystems; reactions are grouped by the subsystem or pathway that their identifiers have in BiGG, VMH, KEGG or MetaCyc, so a group may be only a fragment of its pathway.

- Acetyl-CoA + L-Homoserine ⇌ CoA + O Acetyl L homoserine in the cytosol. Homoserine O trans acetylase (EC 2.3.1.31), encoded by WP_061948349.1.
- Hydrogen sulfide + O Acetyl L homoserine → Acetate + H+ + L-Homocysteine in the cytosol. O acetylhomoserine  thiol  lyase (EC 2.5.1.49), encoded by WP_061948349.1.
- 5-Methyltetrahydrofolate + L-Homocysteine → H+ + L-Methionine + 5,6,7,8-Tetrahydrofolate in the cytosol. Methionine synthase (EC 2.1.1.13), encoded by WP_061948050.1 or WP_061948606.1 or WP_064504216.1.
- ATP + H2O + L-Methionine → S-Adenosyl-L-methionine + Phosphate + Diphosphate in the cytosol. Methionine adenosyltransferase (EC 2.5.1.6), encoded by WP_045480950.1.
- S-Adenosyl-L-methionine + Cytosine ⇌ S-Adenosyl-L-homocysteine + H+ + 5-Methylcytosine in the cytosol. Cytosine 5 methyltransferase (EC 2.1.1.37), encoded by WP_061949622.1.
- S-Adenosyl-L-homocysteine + H2O → Adenine + S-Ribosyl-L-homocysteine in the cytosol. S-adenosylhomocysteine nucleosidase (EC 3.2.2.9), encoded by WP_061948266.1 or WP_061950159.1.
- S-Ribosyl-L-homocysteine → 4,5-dihydroxy-2,3-pentanedione + L-Homocysteine in the cytosol. S-ribosylhomocysteine cleavage enzyme (EC 4.4.1.21), encoded by WP_045482787.1.
- 4,5-dihydroxy-2,3-pentanedione → (2R,4S)-2-methyl-2,4-dihydroxydihydrofuran-3-one in the cytosol. 4,5-dihydroxy-2,3-pentanedione cyclization (spontaneous), spontaneous (no gene).
- H2O + (2R,4S)-2-methyl-2,4-dihydroxydihydrofuran-3-one → (2R,4S)-2-methyl-2,3,3,4-tetrahydroxytetrahydrofuran in the cytosol. (2R,4S)-2-methyl-2,3,3,4-tetrahydroxytetrahydrofuran synthesis (spontaneous), spontaneous (no gene).
- 5-Methyltetrahydrofolate + L-Homocysteine → L-Methionine + 5,6,7,8-Tetrahydrofolate in the cytosol. METS (EC 2.1.1.13), encoded by WP_061948050.1.
- H2O + L-Methionine → 2-Oxobutanoate + Ammonium + Methanethiol in the cytosol. Methionine g lyase (EC 4.4.1.11), encoded by WP_061947222.1.
- Hydrogen peroxide + L-Methionine → H2O + L-Methionine Sulfoxide in the cytosol. Methionine oxidation (spontaneous), spontaneous (no gene).
- L-Methionine Sulfoxide + Reduced thioredoxin → H2O + L-Methionine + Oxidized thioredoxin in the cytosol. L-methionine-S-oxide reductase (EC 1.8.4.14), encoded by WP_061948428.1.
- Hydrogen peroxide + L-Methionine → H2O + L-methionine-R-sulfoxide in the cytosol. Methionine oxidation 2 (spontaneous), spontaneous (no gene).
- L-methionine-R-sulfoxide + Reduced thioredoxin → H2O + L-Methionine + Oxidized thioredoxin in the cytosol. L-methionine-R-sulfoxide reductase (EC 1.8.4.14), encoded by WP_061948428.1.
- L-Homoserine + Succinyl-CoA → CoA + O-Succinyl-L-homoserine in the cytosol. Homoserine O-succinyltransferase (EC 2.3.1.46), encoded by WP_061947129.1.
- L-Cysteine + O-Succinyl-L-homoserine → L-Cystathionine + H+ + Succinate in the cytosol. O-succinylhomoserine lyase (L-cysteine) (EC 2.5.1.48), encoded by WP_061948349.1 or WP_061949224.1.
- L-Cystathionine + H2O → 2-Oxobutanoate + L-Cysteine + Ammonium in the cytosol. Cystathionine g lyase (EC 4.4.1.1), encoded by WP_061949224.1.
- L-Cystathionine + H2O → L-Homocysteine + Ammonium + Pyruvate in the cytosol. Cystathionine b-lyase (EC 4.4.1.8), encoded by WP_082795215.1.
- Hydrogen sulfide + O-Succinyl-L-homoserine → L-Homocysteine + Succinate in the cytosol. O succinylhomoserine lyase  H2S (EC 2.5.1.-, 2.5.1.48), encoded by WP_061948014.1.
- Hydrogen sulfide + O-Succinyl-L-homoserine → H+ + L-Homocysteine + Succinate in the cytosol. O-succinylhomoserine lyase (H2S) (EC 2.5.1.48), encoded by WP_061948349.1 or WP_061949224.1.
- H2O + O-Succinyl-L-homoserine → 2-Oxobutanoate + H+ + Ammonium + Succinate in the cytosol. O succinylhomoserine lyase  elimination   reversible (EC 4.2.99.9), encoded by WP_061948014.1 or WP_061949224.1.

Genes: WP_061948266.1, WP_061950159.1, WP_061948349.1, WP_061949224.1, WP_082795215.1, WP_061949622.1, WP_061947129.1, WP_045480950.1, WP_061947222.1, WP_061948050.1, WP_061948606.1, WP_064504216.1, WP_061948428.1, WP_045482787.1, WP_061948014.1